Organism: Chromohalobacter beijerinckii. Proteins placed by automatic annotation (unreviewed entries).

Sub-pathway: FAD from FMN
Step 1 of 1: FAD synthase (EC 2.7.7.2); riboflavin kinase (EC 2.7.1.26). Genes: BTW10_05720 (A0A1Q8TET7)
  FMN + ATP + H(+) = FAD + diphosphate [RHEA:17237]
  riboflavin + ATP = FMN + ADP + H(+) [RHEA:14357]

Pathway: FAD biosynthesis (cofactor biosynthesis) in Chromohalobacter beijerinckii.
